Organism: Homo sapiens

Predicted complexes listed under this subunit:
- BFSP1, BFSP2, [this subunit], BMERB1 [hu.MAP2]
- CDR2, C4orf46, [this subunit], FAM184A [hu.MAP2]

Subunit: CDR2L